L-arginine degradation via ADI pathway in Actinopolyspora lacussalsi subsp. righensis

Class: Amino-acid degradation. Proteins placed by automatic annotation (unreviewed entries).

Sub-pathway: carbamoyl phosphate from L-arginine
Step 1 of 2: arginine deiminase (EC 3.5.3.6). Genes: arcA (SAMN04487904_10645, A0A1I7A5U2)
  L-arginine + H2O = L-citrulline + NH4(+) [RHEA:19597]
